# Carbon fixation in photosynthetic organisms - Geothrix oryzae
KEGG pathway gex00710
Organism: Geothrix oryzae (Prokaryotes > Bacteria > Acidobacteriota > Geothrix)
Derived from the reference map by orthology, which does not show that the pathway is active here.
Only part of this genome's gene assignments is listed here.
Class: Metabolism > Energy metabolism

## CAM (Crassulacean acid metabolism), light (module M00169, complete in this genome)
Step 1: (S)-Malate <=> Pyruvate + CO2. (S)-Malate + NADP+ <=> Pyruvate + CO2 + NADPH + H+ (R00216, EC 1.1.1.40). Catalysed by malate dehydrogenase (oxaloacetate-decarboxylating)(NADP+): maeB (GETHOR_15590).
Step 2: Pyruvate => Phosphoenolpyruvate. ATP + Pyruvate + Orthophosphate <=> AMP + Phosphoenolpyruvate + Diphosphate (R00206, EC 2.7.9.1). Catalysed by pyruvate, orthophosphate dikinase: ppdK (GETHOR_10240).

## Reductive pentose phosphate cycle (Calvin cycle) (module M00165, partly present)
Step 1: CO2 + D-Ribulose 1,5-bisphosphate => 3-Phospho-D-glycerate. Reaction R00024.
Step 2: 3-Phospho-D-glycerate => 3-Phospho-D-glyceroyl phosphate. ATP + 3-Phospho-D-glycerate <=> ADP + 3-Phospho-D-glyceroyl phosphate (R01512, EC 2.7.2.3). Catalysed by phosphoglycerate kinase: pgk (GETHOR_18860).
Step 3: 3-Phospho-D-glyceroyl phosphate => D-Glyceraldehyde 3-phosphate. D-Glyceraldehyde 3-phosphate + Orthophosphate + NAD+ <=> 3-Phospho-D-glyceroyl phosphate + NADH + H+ (R01061, EC 1.2.1.12). Catalysed by glyceraldehyde 3-phosphate dehydrogenase (phosphorylating): GETHOR_13390, gap (GETHOR_13400).
Step 4: D-Glyceraldehyde 3-phosphate <=> Glycerone phosphate (R01015, EC 5.3.1.1). Catalysed by triosephosphate isomerase (TIM): tpiA (GETHOR_18870).
Step 5: D-Glyceraldehyde 3-phosphate + Glycerone phosphate => D-Fructose 1,6-bisphosphate. D-Fructose 1,6-bisphosphate <=> Glycerone phosphate + D-Glyceraldehyde 3-phosphate (R01068, EC 4.1.2.13). Catalysed by fructose-bisphosphate aldolase, class I: GETHOR_13180.
Step 6: D-Fructose 1,6-bisphosphate => D-Fructose 6-phosphate. D-Fructose 1,6-bisphosphate + H2O <=> D-Fructose 6-phosphate + Orthophosphate (R00762, EC 3.1.3.11). Catalysed by fructose-1,6-bisphosphatase II / sedoheptulose-1,7-bisphosphatase: GETHOR_09340.
Step 7: D-Fructose 6-phosphate + D-Glyceraldehyde 3-phosphate <=> D-Erythrose 4-phosphate + D-Xylulose 5-phosphate (R01067, EC 2.2.1.1). Catalysed by transketolase: GETHOR_03860, tklB (GETHOR_07870).
Step 8: D-Erythrose 4-phosphate + Glycerone phosphate => Sedoheptulose 1,7-bisphosphate. Sedoheptulose 1,7-bisphosphate <=> Glycerone phosphate + D-Erythrose 4-phosphate (R01829, EC 4.1.2.13). Catalysed by fructose-bisphosphate aldolase, class I: GETHOR_13180.
Step 9: From the product of step 7: D-Erythrose 4-phosphate + D-Fructose 6-phosphate => Sedoheptulose 7-phosphate + D-Glyceraldehyde 3-phosphate. Sedoheptulose 7-phosphate + D-Glyceraldehyde 3-phosphate <=> D-Erythrose 4-phosphate + D-Fructose 6-phosphate (R08575, EC 2.2.1.2). Catalysed by transaldolase: tal (GETHOR_00480).
Step 10: From the product of step 8: Sedoheptulose 1,7-bisphosphate => Sedoheptulose 7-phosphate. Sedoheptulose 1,7-bisphosphate + H2O <=> Sedoheptulose 7-phosphate + Orthophosphate (R01845, EC 3.1.3.11, 3.1.3.37). Catalysed by fructose-1,6-bisphosphatase II / sedoheptulose-1,7-bisphosphatase: GETHOR_09340.
Step 11: Sedoheptulose 7-phosphate + D-Glyceraldehyde 3-phosphate <=> D-Ribose 5-phosphate + D-Xylulose 5-phosphate (R01641, EC 2.2.1.1). Catalysed by transketolase: GETHOR_03860, tklB.
Step 12: D-Ribose 5-phosphate <=> D-Ribulose 5-phosphate (R01056, EC 5.3.1.6). Catalysed by ribose 5-phosphate isomerase B: rpiB (GETHOR_01010).
Step 13: From the product of step 11: D-Xylulose 5-phosphate => D-Ribulose 5-phosphate. D-Ribulose 5-phosphate <=> D-Xylulose 5-phosphate (R01529, EC 5.1.3.1). Catalysed by ribulose-phosphate 3-epimerase: rpe (GETHOR_17710).
Step 14: D-Ribulose 5-phosphate => D-Ribulose 1,5-bisphosphate. Reaction R01523.

## Further reactions
Oxaloacetate => (S)-Malate. (S)-Malate + NAD+ <=> Oxaloacetate + NADH + H+ (R00342, EC 1.1.1.37). Catalysed by malate dehydrogenase: mdh (GETHOR_13860).

## Modules complete in this genome
CAM (Crassulacean acid metabolism), light (M00169)
